# Sulfur metabolism - Brachyspira hampsonii
KEGG pathway bhp00920
Organism: Brachyspira hampsonii (Prokaryotes > Bacteria > Spirochaetota > Brachyspira)
Derived from the reference map by orthology, which does not show that the pathway is active here.
Class: Metabolism > Energy metabolism

Reactions
- L-Serine => O-Acetyl-L-serine. L-Serine + Acetyl-CoA <=> O-Acetyl-L-serine + CoA (R00586, EC 2.3.1.30). Catalysed by serine O-acetyltransferase: BHAMNSH16_00860.
- 3'-Phosphoadenylyl sulfate => Adenylyl sulfate. 3'-Phosphoadenylyl sulfate + H2O <=> Adenylyl sulfate + Orthophosphate (R00508, EC 3.1.3.7). Catalysed by bifunctional oligoribonuclease and PAP phosphatase NrnA: BHAMNSH16_01530.
- Sulfur => Hydrogen sulfide. Hydrogen sulfide + NAD+ <=> Sulfur + NADH + H+ (R10419, EC 1.8.1.18). Catalysed by CoA-dependent NAD(P)H sulfur oxidoreductase: BHAMNSH16_08620.
- Sulfur => Hydrogen sulfide. Hydrogen sulfide + NADP+ <=> Sulfur + NADPH + H+ (R10438, EC 1.8.1.18). Catalysed by CoA-dependent NAD(P)H sulfur oxidoreductase: BHAMNSH16_08620.
- L-Homoserine => O-Succinyl-L-homoserine. Succinyl-CoA + L-Homoserine <=> CoA + O-Succinyl-L-homoserine (R01777, EC 2.3.1.46). Catalysed by homoserine O-acetyltransferase/O-succinyltransferase: BHAMNSH16_05660.

Other genes on the map
- BHAMNSH16_13735: nitrate ABC transporter [K15553]
- BHAMNSH16_13720: nitrate ABC transporter permease [K15554]
- BHAMNSH16_13725: nitrate ABC transporter ATP-binding protein [K15555; EC 7.6.2.14]
- BHAMNSH16_00865: cysteine synthase

Modules complete in this genome
- Cysteine biosynthesis, serine => cysteine (M00021)
- Sulfur reduction, sulfur => sulfide (M00986)
